Organism: Saccharomyces cerevisiae S288C

Components:
1. ALG1 (Chitobiosyldiphosphodolichol beta-mannosyltransferase, UniProt P16661)
2. SKG6 (Protein SKG6, UniProt P32900)

Evidence: machine learning method evidence used in automatic assertion (ECO:0008004)

Complex: Predicted complex ALG1-SKG6
Complex Portal accession: CPX-27022